L-methionine biosynthesis via de novo pathway in Corythaixoides concolor

Class: Amino-acid biosynthesis. Proteins placed by automatic annotation (unreviewed entries).

Other members. Genes: Bhmt (CORCON_R14893, A0A7L0FY49)
